Protein modification > phosphorylation > CAMK protein kinase superfamily > SNF1-related SnRK1 kinase complex > regulatory subunit beta
Daucus carota, MapMan bin assignment (PLAZA 5.0)

Identifier: 18.4.5.1.2
Parent bin: Protein modification > phosphorylation > CAMK protein kinase superfamily > SNF1-related SnRK1 kinase complex

Genes assigned to this bin (6):
DCAR_006082, DCAR_006087, DCAR_015517, DCAR_018972, DCAR_025227, DCAR_030836
